Organism: Vibrio navarrensis. Proteins placed by automatic annotation (unreviewed entries).

Sub-pathway: 5-aminolevulinate from L-glutamyl-tRNA(Glu)
Step 1 of 2: glutamyl-tRNA reductase (EC 1.2.1.70). Genes: hemA (EA26_04565, A0A099LSJ1)
  (S)-4-amino-5-oxopentanoate + tRNA(Glu) + NADP(+) = L-glutamyl-tRNA(Glu) + NADPH + H(+) [RHEA:12344]
Step 2 of 2: glutamate-1-semialdehyde 2,1-aminomutase (EC 5.4.3.8). Genes: hemL (EA26_18005, A0A099LNX1)
  (S)-4-amino-5-oxopentanoate = 5-aminolevulinate [RHEA:14265]

Sub-pathway: coproporphyrinogen-III from 5-aminolevulinate
Step 1 of 4: porphobilinogen synthase (EC 4.2.1.24). Genes: EA26_01285 (A0A099LQU2)
  2 5-aminolevulinate = porphobilinogen + 2 H2O + H(+) [RHEA:24064]
Step 2 of 4: hydroxymethylbilane synthase (EC 2.5.1.61). Genes: hemC (EA26_00260, A0A099LQT7)
  4 porphobilinogen + H2O = hydroxymethylbilane + 4 NH4(+) [RHEA:13185]
Step 3 of 4: uroporphyrinogen-III synthase (EC 4.2.1.75). Genes: EA26_00265 (A0A099M9T6)
  hydroxymethylbilane = uroporphyrinogen III + H2O [RHEA:18965]
Step 4 of 4: uroporphyrinogen decarboxylase (EC 4.1.1.37). Genes: hemE (EA26_20440, A0A099LN33)
  uroporphyrinogen III + 4 H(+) = coproporphyrinogen III + 4 CO2 [RHEA:19865]

Sub-pathway: protoporphyrinogen-IX from coproporphyrinogen-III (AdoMet route)
Step 1 of 1: coproporphyrinogen dehydrogenase (EC 1.3.98.3). Genes: EA26_01330 (A0A099MKR5)
  coproporphyrinogen III + 2 S-adenosyl-L-methionine = protoporphyrinogen IX + 2 5'-deoxyadenosine + 2 L-methionine + 2 CO2 [RHEA:15425]

Sub-pathway: protoporphyrinogen-IX from coproporphyrinogen-III (O2 route)
Step 1 of 1: coproporphyrinogen oxidase (EC 1.3.3.3). Genes: hemF (EA26_00915, A0A099MFD8)
  coproporphyrinogen III + O2 + 2 H(+) = protoporphyrinogen IX + 2 CO2 + 2 H2O [RHEA:18257]

Sub-pathway: protoporphyrin-IX from protoporphyrinogen-IX
Step 1 of 1: protoporphyrinogen IX dehydrogenase (quinone) (EC 1.3.5.3). Genes: hemG (EA26_00535, A0A099LRH9)
  protoporphyrinogen IX + 3 a quinone = protoporphyrin IX + 3 a quinol [RHEA:65032]
  protoporphyrinogen IX + 3 a ubiquinone = protoporphyrin IX + 3 a ubiquinol [RHEA:63936]
  protoporphyrinogen IX + 3 a menaquinone = protoporphyrin IX + 3 a menaquinol [RHEA:27409]

Pathway: protoporphyrin-IX biosynthesis (porphyrin-containing compound metabolism) in Vibrio navarrensis.
